citrulline degradation

Organism: Sorghum bicolor
Source: SorghumCyc 1.0.1 (computationally predicted pathway/genome database)

Identifier: CITRULLINE-DEG-PWY
Pathway class: Miscellaneous Amino Acids Degradation
Linked pathways: citrulline -> L-arginine degradation V (arginine deiminase pathway)
Expected taxonomic range: Eukaryota; Bacteria

Reactions in order:
1. citrulline + phosphate => L-ornithine + carbamoyl-phosphate (EC 2.1.3.3; ORNCARBAMTRANSFER-RXN)
   enzyme: unnamed (annotated "PYRIMSYN-PWY"), encoded by Sb01g043780.1 (SB01G043780.1)
   enzyme: aspartate carbamoyltransferase 1, chloroplast precursor, putative, expressed, encoded by Sb07g008570.1 (SB07G008570.1), Sb07g008570.2 (SB07G008570.2)
   enzyme: ornithine carbamoyltransferase, chloroplast precursor, putative, expressed, encoded by Sb04g030600.1 (SB04G030600.1)
2. carbamoyl-phosphate + ADP => ammonia + CO2 + ATP (EC 2.7.2.2; CARBAMATE-KINASE-RXN)
   enzyme: caleosin 1, putative, expressed, encoded by Sb01g042490.1 (SB01G042490.1), Sb01g042500.1 (SB01G042500.1), Sb10g009140.1 (SB10G009140.1), Sb10g009150.1 (SB10G009150.1), Sb10g009160.1 (SB10G009160.1), Sb10g009170.1 (SB10G009170.1), Sb06g022270.1 (SB06G022270.1), Sb06g022280.1 (SB06G022280.1), Sb04g028730.1 (SB04G028730.1), Sb04g028740.1 (SB04G028740.1)
   enzyme: unnamed (annotated "ARGSYN-SHORT-PWY"), encoded by Sb06g024550.1 (SB06G024550.1), Sb04g032930.1 (SB04G032930.1)

Genes (16): Sb01g043780.1, Sb07g008570.1, Sb07g008570.2, Sb04g030600.1, Sb01g042490.1, Sb01g042500.1, Sb10g009140.1, Sb10g009150.1, Sb10g009160.1, Sb10g009170.1, Sb06g022270.1, Sb06g022280.1, Sb06g024550.1, Sb04g028730.1, Sb04g028740.1, Sb04g032930.1
